Organism: Lotus japonicus
Source: MapMan bin assignment (PLAZA 5.0)

Genes assigned to this bin (1):
- Lj2g0017649

MapMan bin: Chromatin organisation > post-translational histone modification > histone arginine methylation > histone methylase (PRMT1)
Identifier: 12.3.4.1
Parent bin: Chromatin organisation > post-translational histone modification > histone arginine methylation
